Organism: Streptomyces viridochromogenes DSM 40736. Proteins placed by automatic annotation (unreviewed entries).

Sub-pathway: (S)-dihydroorotate from bicarbonate
Step 1 of 3: carbamoyl-phosphate synthase (glutamine-hydrolyzing) (EC 6.3.5.5); glutaminase (EC 3.5.1.2). Genes: carA (SSQG_01354, D9XIC0)
  hydrogencarbonate + L-glutamine + 2 ATP + H2O = carbamoyl phosphate + L-glutamate + 2 ADP + phosphate + 2 H(+) [RHEA:18633]
  L-glutamine + H2O = L-glutamate + NH4(+) [RHEA:15889]
Step 2 of 3: aspartate carbamoyltransferase (EC 2.1.3.2). Genes: pyrB (SSQG_01357, D9XIC3)
  carbamoyl phosphate + L-aspartate = N-carbamoyl-L-aspartate + phosphate + H(+) [RHEA:20013]
Step 3 of 3: dihydroorotase (EC 3.5.2.3). Genes: pyrC (SSQG_01356, D9XIC2)
  (S)-dihydroorotate + H2O = N-carbamoyl-L-aspartate + H(+) [RHEA:24296]

Sub-pathway: orotate from (S)-dihydroorotate (quinone route)
Step 1 of 1: dihydroorotate dehydrogenase (quinone) (EC 1.3.5.2). Genes: pyrD (SSQG_01352, D9XIB8)
  (S)-dihydroorotate + a quinone = orotate + a quinol [RHEA:30187]

Sub-pathway: UMP from orotate
Step 1 of 2: orotate phosphoribosyltransferase (EC 2.4.2.10). Genes: pyrE (SSQG_04215, D9X2M8)
  orotidine 5'-phosphate + diphosphate = orotate + 5-phospho-alpha-D-ribose 1-diphosphate [RHEA:10380]
Step 2 of 2: orotidine-5'-phosphate decarboxylase (EC 4.1.1.23). Genes: pyrF (SSQG_01351, D9XIB7)
  orotidine 5'-phosphate + H(+) = UMP + CO2 [RHEA:11596]

Pathway: UMP biosynthesis via de novo pathway (pyrimidine metabolism) in Streptomyces viridochromogenes DSM 40736.
